Selenocysteinyl-tRNA(Sec) biosynthesis in Paramaledivibacter caminithermalis DSM 15212

Class: Aminoacyl-tRNA biosynthesis. Proteins placed by automatic annotation (unreviewed entries).

Sub-pathway: L-seryl-tRNA(Sec) from L-serine and tRNA(Sec)
Step 1 of 1: serine--tRNA ligase (EC 6.1.1.11). Genes: serS (SAMN02745912_03121, A0A1M6RZ46)
  tRNA(Sec) + L-serine + ATP = L-seryl-tRNA(Sec) + AMP + diphosphate + H(+) [RHEA:42580]
  tRNA(Ser) + L-serine + ATP = L-seryl-tRNA(Ser) + AMP + diphosphate + H(+) [RHEA:12292]

Sub-pathway: selenocysteinyl-tRNA(Sec) from L-seryl-tRNA(Sec) (bacterial route)
Step 1 of 1: L-seryl-tRNA(Sec) selenium transferase (EC 2.9.1.1). Genes: selA (SAMN02745912_01242, A0A1M6MGN4)
  L-seryl-tRNA(Sec) + selenophosphate + H(+) = L-selenocysteinyl-tRNA(Sec) + phosphate [RHEA:22728]
